Organism: Calorimonas adulescens. Proteins placed by automatic annotation (unreviewed entries).

Sub-pathway: CO(2) and NH(3) from carbamoyl phosphate
Step 1 of 1: carbamate kinase (EC 2.7.2.2). Genes: arcC (FWJ32_02920, A0A5D8QEI9)
  hydrogencarbonate + NH4(+) + ATP = carbamoyl phosphate + ADP + H2O + H(+) [RHEA:10152]

Pathway: carbamoyl phosphate degradation (metabolic intermediate metabolism) in Calorimonas adulescens.
